Pathway: Nitrogen metabolism - Oceanidesulfovibrio marinus
KEGG pathway dms00910
Organism: Oceanidesulfovibrio marinus (Prokaryotes > Bacteria > Thermodesulfobacteriota > Oceanidesulfovibrio)
The steps and any description are KEGG's general ones. This genome's genes are matched to them by orthology.
Class: Metabolism > Energy metabolism

The biological process of the nitrogen cycle is a complex interplay among different microorganisms catalyzing different reactions, where nitrogen is found in various oxidation states ranging from +5 in nitrate to -3 in ammonia. The core nitrogen cycle involves four reduction pathways and two oxidation pathways. Nitrogen fixation is the process of reducing atmospheric molecular nitrogen to ammonia, a biologically useful reduced form incorporated into amino acids and other vital compounds. The ability of fixing atmospheric nitrogen by the nitrogenase enzyme complex is present in restricted prokaryotes (diazotrophs). The other reduction pathways are assimilatory nitrate reduction and dissimilatory nitrate reduction both for conversion to ammonia, and denitrification. Denitrification is a respiration in which nitrate or nitrite is reduced as a terminal electron acceptor under low oxygen or anoxic conditions, producing gaseous nitrogen compounds (N2, NO and N2O) to the atmosphere. The two oxidation pathways are nitrification and anaerobic ammonium oxidation (anammox). Nitrification is the oxidation of ammonia (NH3) with oxygen into nitrite followed by the oxidation of nitrite into nitrate. The first step is performed by ammonia-oxidizing microorganisms (e.g., Nitrosomonas and Nitrosococcus) and the second step by nitrite-oxidizing microorganisms (e.g., Nitrobacter). Anammox is a biochemical process of oxidizing ammonium (NH4+) into dinitrogen gas (N2) using nitrite as an electron acceptor. It occurs in the anammoxosome, a membrane bound compartment inside the cytoplasm, of anammox bacteria (e.g., Planctomycetes).

## Reactions
Nitrogen => Ammonia. 16 ATP + Nitrogen + 8 Reduced ferredoxin + 8 H+ + 16 H2O <=> 16 Orthophosphate + 16 ADP + 8 Oxidized ferredoxin + 2 Ammonia + Hydrogen (R05185, EC 1.18.6.1). Catalysed by nitrogenase molybdenum-iron protein alpha chain: nifD (E8L03_14805); nitrogenase iron protein NifH: nifH (E8L03_14790); nitrogenase molybdenum-iron protein beta chain: nifK (E8L03_14810).
Hydroxylamine => Nitrite. Hydroxylamine + H2O + 4 Ferricytochrome c <=> Nitrite + 4 Ferrocytochrome c + 5 H+ (R10164, EC 1.7.2.6). Catalysed by hydroxylamine dehydrogenase: E8L03_02115, E8L03_18435, E8L03_19655.
Ammonia => L-Glutamine. ATP + L-Glutamate + Ammonia <=> ADP + Orthophosphate + L-Glutamine (R00253, EC 6.3.1.2). Catalysed by glutamine synthetase: E8L03_02800, E8L03_07025, E8L03_14490.
L-Glutamate <=> Ammonia. L-Glutamate + NAD+ + H2O <=> 2-Oxoglutarate + Ammonia + NADH + H+ (R00243, EC 1.4.1.2). Catalysed by glutamate dehydrogenase: E8L03_17190.
L-Glutamate <=> Ammonia. L-Glutamate + NADP+ + H2O <=> 2-Oxoglutarate + Ammonia + NADPH + H+ (R00248, EC 1.4.1.13). Catalysed by glutamate synthase (NADPH) large chain: E8L03_08565; glutamate synthase (NADPH) small chain: E8L03_09960, gltA (E8L03_11935), gltA (E8L03_13260), gltA (E8L03_19345).
L-Glutamine => L-Glutamate. 2 L-Glutamate + NADP+ <=> L-Glutamine + 2-Oxoglutarate + NADPH + H+ (R00114, EC 1.4.1.13). Catalysed by glutamate synthase (NADPH) large chain: E8L03_08565; glutamate synthase (NADPH) small chain: E8L03_09960, gltA.
CO2 => HCO3-. HCO3- + H+ <=> CO2 + H2O (R10092, EC 4.2.1.1). Catalysed by carbonic anhydrase: E8L03_12155.
Hydroxylamine => Ammonia. Ammonia + NAD+ + H2O <=> Hydroxylamine + NADH + H+ (R00143, EC 1.7.99.1). Catalysed by hydroxylamine reductase: priS (E8L03_10650).
2-Nitropropane => Nitrite. Ethylnitronate + Oxygen + Reduced FMN <=> Acetaldehyde + Nitrite + FMN + H2O (R00025, EC 1.13.12.16). Catalysed by nitronate monooxygenase: E8L03_19820.

## Modules complete in this genome
Nitrogen fixation, nitrogen => ammonia (M00175)
